Protein glycosylation in Natrinema ejinorense

Class: Protein modification. Proteins placed by automatic annotation (unreviewed entries).

Other members. Genes: CP557_14050 (A0A2A5QXH9)
